D-alanine biosynthesis in Trinickia soli

Class: Amino-acid biosynthesis. Proteins placed by automatic annotation (unreviewed entries).

Sub-pathway: D-alanine from L-alanine
Step 1 of 1: alanine racemase (EC 5.1.1.1). Genes: alr (C0Z19_22825, A0A2N7VMS1)
  L-alanine = D-alanine [RHEA:20249]
